# Lysine biosynthesis - Paracoccus tegillarcae
KEGG pathway paro00300
Organism: Paracoccus tegillarcae (Prokaryotes > Bacteria > Alphaproteobacteria > Paracoccus)
Derived from the reference map by orthology, which does not show that the pathway is active here.
Class: Metabolism > Amino acid metabolism

## Lysine biosynthesis, succinyl-DAP pathway, aspartate => lysine (module M00016, complete in this genome)
1. L-Aspartate => 4-Phospho-L-aspartate. ATP + L-Aspartate <=> ADP + 4-Phospho-L-aspartate (R00480, EC 2.7.2.4). Catalysed by aspartate kinase: CUV01_03430, CUV01_03835.
2. 4-Phospho-L-aspartate => L-Aspartate 4-semialdehyde. L-Aspartate 4-semialdehyde + Orthophosphate + NADP+ <=> 4-Phospho-L-aspartate + NADPH + H+ (R02291, EC 1.2.1.11). Catalysed by aspartate-semialdehyde dehydrogenase: asd (CUV01_06905), CUV01_07280.
3. L-Aspartate 4-semialdehyde => (2S,4S)-4-Hydroxy-2,3,4,5-tetrahydrodipicolinate. L-Aspartate 4-semialdehyde + Pyruvate <=> (2S,4S)-4-Hydroxy-2,3,4,5-tetrahydrodipicolinate + H2O (R10147, EC 4.3.3.7). Catalysed by 4-hydroxy-tetrahydrodipicolinate synthase: CUV01_00645, CUV01_02425, CUV01_02715, CUV01_07920.
4. (2S,4S)-4-Hydroxy-2,3,4,5-tetrahydrodipicolinate => 2,3,4,5-Tetrahydrodipicolinate. 2,3,4,5-Tetrahydrodipicolinate + NAD+ + H2O <=> (2S,4S)-4-Hydroxy-2,3,4,5-tetrahydrodipicolinate + NADH + H+ (R04198, EC 1.17.1.8). Catalysed by 4-hydroxy-tetrahydrodipicolinate reductase: CUV01_07335. Alternatively: 2,3,4,5-Tetrahydrodipicolinate + NADP+ + H2O <=> (2S,4S)-4-Hydroxy-2,3,4,5-tetrahydrodipicolinate + NADPH + H+ (R04199, EC 1.17.1.8). Catalysed by 4-hydroxy-tetrahydrodipicolinate reductase: CUV01_07335.
5. 2,3,4,5-Tetrahydrodipicolinate => N-Succinyl-2-L-amino-6-oxoheptanedioate. Succinyl-CoA + 2,3,4,5-Tetrahydrodipicolinate + H2O <=> CoA + N-Succinyl-2-L-amino-6-oxoheptanedioate (R04365, EC 2.3.1.117). Catalysed by 2,3,4,5-tetrahydropyridine-2,6-dicarboxylate N-succinyltransferase: dapD (CUV01_08255).
6. N-Succinyl-2-L-amino-6-oxoheptanedioate <=> N-Succinyl-LL-2,6-diaminoheptanedioate. N-Succinyl-LL-2,6-diaminoheptanedioate + 2-Oxoglutarate <=> N-Succinyl-2-L-amino-6-oxoheptanedioate + L-Glutamate (R04475, EC 2.6.1.17). Catalysed by acetylornithine/N-succinyldiaminopimelate aminotransferase: CUV01_02890.
7. N-Succinyl-LL-2,6-diaminoheptanedioate => LL-2,6-Diaminoheptanedioate. N-Succinyl-LL-2,6-diaminoheptanedioate + H2O <=> Succinate + LL-2,6-Diaminoheptanedioate (R02734, EC 3.5.1.18). Catalysed by succinyl-diaminopimelate desuccinylase: CUV01_02970, CUV01_04630.
8. LL-2,6-Diaminoheptanedioate <=> meso-2,6-Diaminoheptanedioate (R02735, EC 5.1.1.7). Catalysed by diaminopimelate epimerase: CUV01_10425.
9. meso-2,6-Diaminoheptanedioate => L-Lysine. meso-2,6-Diaminoheptanedioate <=> L-Lysine + CO2 (R00451, EC 4.1.1.20). Catalysed by diaminopimelate decarboxylase: CUV01_01690, CUV01_01695, lysA (CUV01_09425).

## Further reactions
N6-(L-1,3-Dicarboxypropyl)-L-lysine <=> L-Lysine. N6-(L-1,3-Dicarboxypropyl)-L-lysine + NAD+ + H2O <=> L-Lysine + 2-Oxoglutarate + NADH + H+ (R00715, EC 1.5.1.7). Catalysed by saccharopine dehydrogenase (NAD+, L-lysine forming): CUV01_08965.
meso-2,6-Diaminoheptanedioate => UDP-N-acetylmuramoyl-L-alanyl-gamma-D-glutamyl-meso-2,6-diaminopimelate. ATP + UDP-N-acetylmuramoyl-L-alanyl-D-glutamate + meso-2,6-Diaminoheptanedioate <=> ADP + Orthophosphate + UDP-N-acetylmuramoyl-L-alanyl-gamma-D-glutamyl-meso-2,6-diaminopimelate (R02788, EC 6.3.2.13). Catalysed by UDP-N-acetylmuramoyl-L-alanyl-D-glutamate--2,6-diaminopimelate ligase: CUV01_12575.
UDP-N-acetylmuramoyl-L-alanyl-gamma-D-glutamyl-meso-2,6-diaminopimelate => UDP-N-acetylmuramoyl-L-alanyl-D-glutamyl-6-carboxy-L-lysyl-D-alanyl-D-alanine. ATP + UDP-N-acetylmuramoyl-L-alanyl-gamma-D-glutamyl-meso-2,6-diaminopimelate + D-Alanyl-D-alanine <=> ADP + Orthophosphate + UDP-N-acetylmuramoyl-L-alanyl-D-glutamyl-6-carboxy-L-lysyl-D-alanyl-D-alanine (R04617, EC 6.3.2.10). Catalysed by UDP-N-acetylmuramoyl-tripeptide--D-alanyl-D-alanine ligase: CUV01_12580.
L-Homoserine <=> L-Aspartate 4-semialdehyde. L-Homoserine + NAD+ <=> L-Aspartate 4-semialdehyde + NADH + H+ (R01773, EC 1.1.1.3). Catalysed by homoserine dehydrogenase: CUV01_01365.
L-Homoserine <=> L-Aspartate 4-semialdehyde. L-Homoserine + NADP+ <=> L-Aspartate 4-semialdehyde + NADPH + H+ (R01775, EC 1.1.1.3). Catalysed by homoserine dehydrogenase: CUV01_01365.

## Modules complete in this genome
Lysine biosynthesis, succinyl-DAP pathway, aspartate => lysine (M00016)
